Pathway: Propanoate metabolism - Shewanella violacea
KEGG pathway svo00640
Organism: Shewanella violacea (Prokaryotes > Bacteria > other Gammaproteobacteria > Shewanella)
Genes are placed on KEGG's reference pathway by orthology. The organism may not use every step.
Class: Metabolism > Carbohydrate metabolism

Methylcitrate cycle (module M00982, complete in this genome)
1) Oxaloacetate + Propanoyl-CoA <=> 2-Methylcitrate. 2-Methylcitrate + CoA <=> Propanoyl-CoA + Oxaloacetate + H2O (R00931, EC 2.3.3.5). Catalysed by 2-methylcitrate synthase: prpC (SVI_3080).
2) 2-Methylcitrate => 2-Methyl-trans-aconitate. 2-Methylcitrate <=> 2-Methyl-trans-aconitate + H2O (R11263, EC 4.2.1.117). Catalysed by 2-methylcitrate dehydratase (2-methyl-trans-aconitate forming): acnA (SVI_3079).
3) 2-Methyl-trans-aconitate <=> (Z)-But-2-ene-1,2,3-tricarboxylate (R11264, EC 5.3.3.-). Catalysed by 2-methylaconitate isomerase: SVI_3078.
4) (Z)-But-2-ene-1,2,3-tricarboxylate <=> (2S,3R)-3-Hydroxybutane-1,2,3-tricarboxylate. (2S,3R)-3-Hydroxybutane-1,2,3-tricarboxylate <=> (Z)-But-2-ene-1,2,3-tricarboxylate + H2O (R04425, EC 4.2.1.99). Catalysed by aconitate hydratase 2 / 2-methylisocitrate dehydratase: acnB (SVI_0271).
5) (2S,3R)-3-Hydroxybutane-1,2,3-tricarboxylate <=> Succinate. (2S,3R)-3-Hydroxybutane-1,2,3-tricarboxylate <=> Pyruvate + Succinate (R00409, EC 4.1.3.30). Catalysed by isocitrate/methylisocitrate lyase: aceA (SVI_2021); methylisocitrate lyase: prpB (SVI_3082).
6) Succinate => Fumarate. Quinone + Succinate <=> Hydroquinone + Fumarate (R02164, EC 1.3.5.1). Catalysed by succinate dehydrogenase flavoprotein subunit: sdhA (SVI_2737); succinate dehydrogenase iron-sulfur subunit: sdhB (SVI_2736); succinate dehydrogenase cytochrome b subunit: sdhC (SVI_2739); succinate dehydrogenase membrane anchor subunit: sdhD (SVI_2738).
7) Fumarate => (S)-Malate. (S)-Malate <=> Fumarate + H2O (R01082, EC 4.2.1.2). Catalysed by fumarate hydratase, class I: SVI_2017; fumarate hydratase, class II: fumC (SVI_0395).
8) (S)-Malate => Oxaloacetate. (S)-Malate + NAD+ <=> Oxaloacetate + NADH + H+ (R00342, EC 1.1.1.37). Catalysed by malate dehydrogenase: mdh (SVI_0784).

Further reactions
Propenoyl-CoA <=> 3-Hydroxypropionyl-CoA. 3-Hydroxypropionyl-CoA <=> Propenoyl-CoA + H2O (R03045, EC 4.2.1.17). Catalysed by 3-hydroxyacyl-CoA dehydrogenase / enoyl-CoA hydratase / 3-hydroxybutyryl-CoA epimerase: fadB-2 (SVI_2905); 3-hydroxyacyl-CoA dehydrogenase / enoyl-CoA hydratase / 3-hydroxybutyryl-CoA epimerase / enoyl-CoA isomerase: fadB-1 (SVI_0052), fadB-3 (SVI_3132).
3-Oxopropanoate => Acetyl-CoA. 3-Oxopropanoate + CoA + NAD+ <=> Acetyl-CoA + CO2 + NADH + H+ (R00705, EC 1.2.1.18, 1.2.1.27). Catalysed by malonate-semialdehyde dehydrogenase (acetylating) / methylmalonate-semialdehyde dehydrogenase: mmsA (SVI_3102).
3-Oxopropanoate => Acetyl-CoA. 3-Oxopropanoate + CoA + NADP+ <=> Acetyl-CoA + CO2 + NADPH + H+ (R00706, EC 1.2.1.18). Catalysed by malonate-semialdehyde dehydrogenase (acetylating) / methylmalonate-semialdehyde dehydrogenase: mmsA.
Propanoyl-CoA <=> Propionyladenylate. Propionyladenylate + CoA <=> AMP + Propanoyl-CoA (R00926, EC 6.2.1.1). Catalysed by acetyl-CoA synthetase: acsA (SVI_1798).
Propionyladenylate <=> Propanoate. ATP + Propanoate <=> Diphosphate + Propionyladenylate (R01354, EC 6.2.1.1). Catalysed by acetyl-CoA synthetase: acsA.
Propanoyl phosphate <=> Propanoyl-CoA. Propanoyl-CoA + Orthophosphate <=> Propanoyl phosphate + CoA (R00921, EC 2.3.1.8). Catalysed by phosphate acetyltransferase: pta (SVI_1620).
2-Oxobutanoate <=> Propanoyl-CoA. 2-Oxobutanoate + CoA <=> Propanoyl-CoA + Formate (R06987, EC 2.3.1.54). Catalysed by formate C-acetyltransferase: pflB (SVI_1625).
Thiamin diphosphate + 2-Oxobutanoate => 2-(alpha-Hydroxypropyl)thiamine diphosphate. 2-Oxobutanoate + Thiamin diphosphate <=> 2-(alpha-Hydroxypropyl)thiamine diphosphate + CO2 (R10996, EC 1.2.4.4). Catalysed by 2-oxoisovalerate dehydrogenase E1 component subunit alpha: SVI_2042; 2-oxoisovalerate dehydrogenase E1 component subunit beta: SVI_2043; 2-oxoisovalerate dehydrogenase E1 component: SVI_0813.
2-(alpha-Hydroxypropyl)thiamine diphosphate + Enzyme N6-(lipoyl)lysine <=> Enzyme N6-(S-propyldihydrolipoyl)lysine + Thiamin diphosphate (R10997, EC 1.2.4.4). Catalysed by 2-oxoisovalerate dehydrogenase E1 component subunit alpha: SVI_2042; 2-oxoisovalerate dehydrogenase E1 component subunit beta: SVI_2043; 2-oxoisovalerate dehydrogenase E1 component: SVI_0813.
Enzyme N6-(S-propyldihydrolipoyl)lysine => Enzyme N6-(dihydrolipoyl)lysine + Propanoyl-CoA. Propanoyl-CoA + Enzyme N6-(dihydrolipoyl)lysine <=> CoA + Enzyme N6-(S-propyldihydrolipoyl)lysine (R10998, EC 2.3.1.168). Catalysed by 2-oxoisovalerate dehydrogenase E2 component (dihydrolipoyl transacylase): SVI_2044.
Enzyme N6-(dihydrolipoyl)lysine => Enzyme N6-(lipoyl)lysine. Enzyme N6-(dihydrolipoyl)lysine + NAD+ <=> Enzyme N6-(lipoyl)lysine + NADH + H+ (R07618, EC 1.8.1.4). Catalysed by dihydrolipoyl dehydrogenase: lpdA (SVI_0266).
Propanoate <=> Propanoyl phosphate. ATP + Propanoate <=> ADP + Propanoyl phosphate (R01353, EC 2.7.2.1). Catalysed by acetate kinase: ackA (SVI_1621).
Propenoyl-CoA => Propanoyl-CoA. Propanoyl-CoA + NADP+ <=> Propenoyl-CoA + NADPH + H+ (R00919, EC 1.3.1.-). Catalysed by acrylyl-CoA reductase (NADPH): SVI_0241.
Acetyl-CoA => Malonyl-CoA. ATP + Acetyl-CoA + HCO3- <=> ADP + Orthophosphate + Malonyl-CoA (R00742, EC 6.4.1.2). Catalysed by acetyl-CoA carboxylase, biotin carboxylase subunit: accC (SVI_3782); acetyl-CoA carboxylase biotin carboxyl carrier protein: accB (SVI_3781).
(S)-Methylmalonate semialdehyde => Propanoyl-CoA. (S)-Methylmalonate semialdehyde + CoA + NAD+ <=> Propanoyl-CoA + CO2 + NADH + H+ (R00935, EC 1.2.1.27). Catalysed by malonate-semialdehyde dehydrogenase (acetylating) / methylmalonate-semialdehyde dehydrogenase: mmsA.
Succinate <=> Succinyl-CoA. ATP + Succinate + CoA <=> ADP + Orthophosphate + Succinyl-CoA (R00405, EC 6.2.1.5). Catalysed by succinyl-CoA synthetase alpha subunit: sucD (SVI_2732); succinyl-CoA synthetase beta subunit: sucC (SVI_2733).
Methylglyoxal => Hydroxyacetone. Methylglyoxal + NADPH + H+ <=> Hydroxyacetone + NADP+ (R02528, EC 1.1.1.-). Catalysed by NADP-dependent alcohol dehydrogenase: SVI_3947.

Modules complete in this genome
Methylcitrate cycle (M00982)
